Carbohydrate-active enzymes of one genome, by CAZy family (locus or protein name [GenBank protein]).
Glycoside Hydrolases (GH) in 36 proteins; GlycosylTransferases (GT) in 46 proteins; Carbohydrate Esterases (CE) in 15 proteins; Carbohydrate-Binding Modules (CBM) in 6 proteins

GH3
  CCDC5180_0220 [AEJ49057.1]
  CCDC5180_0170 [AEJ49007.1]
GH5
  CFBR_3267 [AHJ56352.1]
GH6
  CFBR_0067 (Cela1) [AHJ53152.1]
GH12
  CCDC5180_0998 (fragment) [AEJ49835.1]
GH13
  CCDC5180_1221 [AEJ50058.1]
  CCDC5180_0110 [AEJ48947.1]
  CFBR_2619 (AglA) [AHJ55704.1]
  CFBR_1669 (TreY) [AHJ54754.1]
GH15
  CCDC5180_2192 [AEJ51029.1]
GH16
  CFBR_0331 [AHJ53416.1]
  CCDC5180_0290 [AEJ49127.1]
GH38
  CCDC5180_0598 [AEJ49435.1]
GH57
  CFBR_3200 [AHJ56285.1]
  CCDC5180_2752 [AEJ51589.1]
GH65
  CCDC5180_1828 [AEJ50665.1]
  CCDC5180_3100 [AEJ51937.1]
GH76
  CCDC5180_0338 [AEJ49175.1]
GH77
  CFBR_1873 (MalQ) [AHJ54958.1]
GH92
  CCDC5180_0541 [AEJ49378.1]
GH183
  CCDC5180_1608 [AEJ50445.1]
  CFBR_1852 [AHJ54937.1]
  CFBR_3934 [AHJ57018.1]
  CCDC5180_3390 [AEJ52227.1]
GHnc
  CCDC5180_0794 [AEJ49631.1]
  CCDC5180_1719 [AEJ50556.1]
  CCDC5180_2233 [AEJ51070.1]
  CCDC5180_3568 [AEJ52405.1]
  CFBR_1312 [AHJ54397.1]
  CFBR_1076 (LpqU) [AHJ54161.1]
  CFBR_2529 (RpfD) [AHJ55614.1]
  CFBR_2676 [AHJ55761.1]
  CCDC5180_2299 [AEJ51136.1]
GT1
  CCDC5180_2483 [AEJ51320.1]
  CCDC5180_1409 [AEJ50246.1]
  CCDC5180_1411 [AEJ50248.1]
  CCDC5180_2681 [AEJ51518.1]
  CFBR_3121 [AHJ56206.1]
GT2
  CCDC5180_3460 [AEJ52297.1]
  CCDC5180_1401 [AEJ50238.1]
  CCDC5180_0638 [AEJ49475.1]
  CCDC5180_1876 [AEJ50713.1]
  CCDC5180_3465 [AEJ52302.1]
  CCDC5180_3486 [AEJ52323.1]
  CCDC5180_1404 [AEJ50241.1]
  CCDC5180_0499 [AEJ49336.1]
  CCDC5180_2976 [AEJ51813.1]
  CCDC5180_1399 [AEJ50236.1]
  CFBR_3852 [AHJ56937.1]
  CFBR_3114 [AHJ56199.1]
  CFBR_1621 [AHJ54706.1]
  CFBR_1602 [AHJ54687.1]
  CFBR_0562 (probable fragment) [AHJ53647.1]
GT4
  CCDC5180_1112 [AEJ49949.1]
  CCDC5180_2379 [AEJ51216.1]
  CCDC5180_1997 [AEJ50834.1]
  CCDC5180_0208 [AEJ49045.1]
  CCDC5180_2753 [AEJ51590.1]
  CFBR_0580 (PimB) [AHJ53665.1]
  CFBR_0505 [AHJ53590.1]
GT20
  CFBR_3711 (OtsA) [AHJ56796.1]
GT28
  CFBR_2281 (MurG) [AHJ55366.1]
GT35
  CCDC5180_1222 [AEJ50059.1]
GT39
  CCDC5180_0918 [AEJ49755.1]
GT51
  CCDC5180_3363 [AEJ52200.1]
  CFBR_0055 (Pona1) [AHJ53140.1]
GT53
  CCDC5180_3472 [AEJ52309.1]
  CFBR_4026 (EmbC) [AHJ57110.1]
  CFBR_4028 (EmbB) [AHJ57112.1]
GT81
  CCDC5180_1109 [AEJ49946.1]
GT83
  CCDC5180_1500 [AEJ50337.1]
GT85
  CFBR_4025 [AHJ57109.1]
GT87
  CFBR_1239 (PimE) [AHJ54324.1]
  CFBR_2308 [AHJ55393.1]
GT89
  CCDC5180_3483 [AEJ52320.1]
GT119
  CFBR_2282 (FtsW) [AHJ55367.1]
  CCDC5180_0018 [AEJ48855.1]
  CFBR_0022 (RodA) [AHJ53107.1]
GTnc
  CFBR_1629 (Wbbl2) [AHJ54714.1]
CE1
  CCDC5180_3481 [AEJ52318.1]
  CCDC5180_3482 [AEJ52319.1]
  CCDC5180_0113 [AEJ48950.1]
  CFBR_1981 (FbpB) [AHJ55066.1]
  CFBR_0996 (fragment) [AHJ54081.1]
CE4
  CCDC5180_1004 [AEJ49841.1]
CE5
  CCDC5180_3152 [AEJ51989.1]
  CCDC5180_3151 [AEJ51988.1]
  CCDC5180_1808 [AEJ50645.1]
  CFBR_2429 (Cut2) [AHJ55514.1]
  CFBR_3952 (Cut5B) (fragment) [AHJ57036.1]
  CFBR_2093 (Cfp21) [AHJ55178.1]
CE9
  CCDC5180_3041 [AEJ51878.1]
CE14
  CCDC5180_0992 [AEJ49829.1]
  CCDC5180_1075 [AEJ49912.1]
CBM2
  CFBR_2097 [AHJ55182.1]
CBM13
  CCDC5180_1307 [AEJ50144.1]
CBM48+GH13
  CCDC5180_1445 [AEJ50282.1]
  CCDC5180_1220 [AEJ50057.1]
  CFBR_1670 (TreX) [AHJ54755.1]
CBM50+CBM50+CBM50
  CCDC5180_1183 [AEJ50020.1]

This is Mycobacterium tuberculosis CCDC5180.